Isopentenyl diphosphate biosynthesis via mevalonate pathway in Leishmania panamensis

Class: Isoprenoid biosynthesis. Proteins placed by automatic annotation (unreviewed entries).

Sub-pathway: isopentenyl diphosphate from (R)-mevalonate
Step 1 of 3: mevalonate kinase (EC 2.7.1.36). Genes: LPMP_310540 (A0A088RWZ6)
  (R)-mevalonate + ATP = (R)-5-phosphomevalonate + ADP + H(+) [RHEA:17065]

Not placed at a step:
Other members. Genes: LPMP_151410 (A0A088RLQ2)
